Urate degradation in Helicoverpa armigera

Class: Purine metabolism. Proteins placed by automatic annotation (unreviewed entries).

Sub-pathway: (S)-allantoin from urate
Step 3 of 3: 2-oxo-4-hydroxy-4-carboxy-5-ureidoimidazoline decarboxylase (EC 4.1.1.97). Genes: HaOG204061 (B5X24_HaOG204061, A0A2W1BVZ6)
  5-hydroxy-2-oxo-4-ureido-2,5-dihydro-1H-imidazole-5-carboxylate + H(+) = (S)-allantoin + CO2 [RHEA:26301]
